L-tryptophan biosynthesis in Maribacter arcticus

Class: Amino-acid biosynthesis. Proteins placed by automatic annotation (unreviewed entries).

Sub-pathway: L-tryptophan from chorismate
Step 2 of 5: anthranilate phosphoribosyltransferase (EC 2.4.2.18). Genes: trpD (SAMN05660866_03693, A0A1T5ETP1)
  N-(5-phospho-beta-D-ribosyl)anthranilate + diphosphate = 5-phospho-alpha-D-ribose 1-diphosphate + anthranilate [RHEA:11768]
Step 3 of 5: phosphoribosylanthranilate isomerase (EC 5.3.1.24). Genes: trpF (SAMN05660866_03691, A0A1T5ETB1)
  N-(5-phospho-beta-D-ribosyl)anthranilate = 1-(2-carboxyphenylamino)-1-deoxy-D-ribulose 5-phosphate [RHEA:21540]
Step 4 of 5: indole-3-glycerol-phosphate synthase (EC 4.1.1.48). Genes: trpC (SAMN05660866_03692, A0A1T5ETB6)
  1-(2-carboxyphenylamino)-1-deoxy-D-ribulose 5-phosphate + H(+) = (1S,2R)-1-C-(indol-3-yl)glycerol 3-phosphate + CO2 + H2O [RHEA:23476]
Step 5 of 5: tryptophan synthase (EC 4.2.1.20). Genes: trpA (SAMN05660866_03689, A0A1T5ET86), trpB (SAMN05660866_03690, A0A1T5ETX5)
  (1S,2R)-1-C-(indol-3-yl)glycerol 3-phosphate + L-serine = D-glyceraldehyde 3-phosphate + L-tryptophan + H2O [RHEA:10532]
